Pathway: Pyruvate metabolism - Tepidanaerobacter acetatoxydans Re1
KEGG pathway tep00620
Organism: Tepidanaerobacter acetatoxydans Re1 (Prokaryotes > Bacteria > Clostridia > Tepidanaerobacter)
The steps and any description are KEGG's general ones. This genome's genes are matched to them by orthology.
Only part of this genome's gene assignments is listed here.
Class: Metabolism > Carbohydrate metabolism

Pyruvate oxidation, pyruvate => acetyl-CoA (module M00307, complete in this genome)
Step 1: Pyruvate + Thiamin diphosphate => 2-(alpha-Hydroxyethyl)thiamine diphosphate. Reaction R00014.
Step 2: 2-(alpha-Hydroxyethyl)thiamine diphosphate + Enzyme N6-(lipoyl)lysine => [Dihydrolipoyllysine-residue acetyltransferase] S-acetyldihydrolipoyllysine + Thiamin diphosphate. Reaction R03270.
Step 3: [Dihydrolipoyllysine-residue acetyltransferase] S-acetyldihydrolipoyllysine <=> Acetyl-CoA + Enzyme N6-(dihydrolipoyl)lysine. Acetyl-CoA + Enzyme N6-(dihydrolipoyl)lysine <=> CoA + [Dihydrolipoyllysine-residue acetyltransferase] S-acetyldihydrolipoyllysine (R02569, EC 2.3.1.12). Catalysed by pyruvate dehydrogenase E2 component (dihydrolipoyllysine-residue acetyltransferase): TepRe1_0644.
  Alternative to steps 1-3: Pyruvate => Acetyl-CoA. Pyruvate + CoA + NAD+ <=> Acetyl-CoA + CO2 + NADH + H+ (R00209, EC 1.2.1.104). Catalysed by dihydrolipoyl dehydrogenase: TepRe1_0308, TepRe1_0556, TepRe1_0645; pyruvate dehydrogenase E2 component (dihydrolipoyllysine-residue acetyltransferase): TepRe1_0644. Alternatively: 2 Reduced ferredoxin + Acetyl-CoA + CO2 + 2 H+ <=> 2 Oxidized ferredoxin + Pyruvate + CoA (R01196, EC 1.2.7.1, 1.2.7.11). Catalysed by pyruvate ferredoxin oxidoreductase alpha subunit: TepRe1_2201; pyruvate ferredoxin oxidoreductase beta subunit: TepRe1_2200; pyruvate ferredoxin oxidoreductase delta subunit: TepRe1_2202; pyruvate ferredoxin oxidoreductase gamma subunit: TepRe1_2203; 2-oxoglutarate/2-oxoacid ferredoxin oxidoreductase subunit alpha: TepRe1_1301; 2-oxoglutarate/2-oxoacid ferredoxin oxidoreductase subunit beta: TepRe1_1302; pyruvate-ferredoxin/flavodoxin oxidoreductase: TepRe1_1988. Alternatively: Pyruvate + CoA + Oxidized flavodoxin <=> Acetyl-CoA + CO2 + Reduced flavodoxin (R10866, EC 1.2.8.1). Catalysed by pyruvate-ferredoxin/flavodoxin oxidoreductase: TepRe1_1988.
Step 4: Enzyme N6-(dihydrolipoyl)lysine <=> Enzyme N6-(lipoyl)lysine. Enzyme N6-(dihydrolipoyl)lysine + NAD+ <=> Enzyme N6-(lipoyl)lysine + NADH + H+ (R07618, EC 1.8.1.4). Catalysed by dihydrolipoyl dehydrogenase: TepRe1_0308, TepRe1_0556, TepRe1_0645.

Phosphate acetyltransferase-acetate kinase pathway, acetyl-CoA => acetate (module M00579, complete in this genome)
Step 1: Acetyl-CoA <=> Acetyl phosphate. Acetyl-CoA + Orthophosphate <=> CoA + Acetyl phosphate (R00230, EC 2.3.1.8). Catalysed by phosphate acetyltransferase: TepRe1_1448.
Step 2: Acetyl phosphate <=> Acetate. ATP + Acetate <=> ADP + Acetyl phosphate (R00315, EC 2.7.2.1). Catalysed by acetate kinase: TepRe1_1447.

Further reactions
  Pyruvate <=> Phosphoenolpyruvate. ATP + Pyruvate + Orthophosphate <=> AMP + Phosphoenolpyruvate + Diphosphate (R00206, EC 2.7.9.1). Catalysed by pyruvate, orthophosphate dikinase: TepRe1_1118.
  Phosphoenolpyruvate => Pyruvate. ATP + Pyruvate <=> ADP + Phosphoenolpyruvate (R00200, EC 2.7.1.40). Catalysed by pyruvate kinase: TepRe1_0711.
  Acetyl phosphate => Acetate. Acetyl phosphate + H2O <=> Acetate + Orthophosphate (R00317, EC 3.6.1.7). Catalysed by acylphosphatase: TepRe1_1162.
  Acetyl-CoA <=> Acetate. Acetyl-CoA + Propanoate <=> Acetate + Propanoyl-CoA (R00928, EC 2.8.3.1). Catalysed by propionate CoA-transferase: TepRe1_1826.
  Acetyl-CoA => alpha-Isopropylmalate. alpha-Isopropylmalate + CoA <=> Acetyl-CoA + 3-Methyl-2-oxobutanoic acid + H2O (R01213, EC 2.3.3.13). Catalysed by 2-isopropylmalate synthase: TepRe1_1940.
  Oxaloacetate <=> Phosphoenolpyruvate. ATP + Oxaloacetate <=> ADP + Phosphoenolpyruvate + CO2 (R00341, EC 4.1.1.49). Catalysed by phosphoenolpyruvate carboxykinase (ATP): TepRe1_0170.
  Phosphoenolpyruvate => Pyruvate. Nucleoside triphosphate + Pyruvate <=> NDP + Phosphoenolpyruvate (R02320, EC 2.7.1.40). Catalysed by pyruvate kinase: TepRe1_0711.
  (S)-Malate <=> Fumarate. (S)-Malate <=> Fumarate + H2O (R01082, EC 4.2.1.2). Catalysed by fumarate hydratase subunit alpha: TepRe1_0496, TepRe1_0517; fumarate hydratase subunit beta: TepRe1_0497, TepRe1_0518.
  Acetaldehyde <=> Acetate. Acetaldehyde + NAD+ + H2O <=> Acetate + NADH + H+ (R00710, EC 1.2.1.3). Catalysed by aldehyde dehydrogenase (NAD+): TepRe1_0132.

Modules complete in this genome
  Phosphate acetyltransferase-acetate kinase pathway, acetyl-CoA => acetate (M00579)
  Pyruvate oxidation, pyruvate => acetyl-CoA (M00307)
